Organism: Arabidopsis thaliana
Source: MapMan bin assignment (PLAZA 5.0)

Genes assigned to this bin (2):
- AT2G01810 (RING/FYVE/PHD zinc finger superfamily protein)
- MMD1 (RING/FYVE/PHD zinc finger superfamily protein)

MapMan bin: Cell cycle organisation > mitosis and meiosis > meiotic recombination > meiotic initiation > transcription factor (MMD1/DUET)
Identifier: 13.3.5.1.3
Parent bin: Cell cycle organisation > mitosis and meiosis > meiotic recombination > meiotic initiation
